MapMan bin: Amino acid metabolism > biosynthesis > pyruvate family > pyruvate-derived amino acids > ketol-acid reductoisomerase
Species: Lonicera japonica
Database: MapMan bin assignment (PLAZA 5.0)
Identifier: 4.1.3.2.2
Parent bin: Amino acid metabolism > biosynthesis > pyruvate family > pyruvate-derived amino acids

Genes assigned to this bin (4):
Lj1C685T12, Lj8C103T21, Lj1C685T11, Lj1A687T18
